urate conversion to allantoin II

Organism: Brassica oleracea var. capitata
Source: Boleracea_capitataCyc enzyme list, placed on PMN pathways by enzyme name (computationally predicted pathway/genome database)

Steps:
1. urate + NADH + H+ + dioxygen => (S)-5-hydroxyisourate + NAD+ + H2O (EC 1.14.13.113; RXN-11186)
   enzyme: FAD-dependent urate hydroxylase, encoded by Bol028275
2. (S)-5-hydroxyisourate + H2O => (S)-2-oxo-4-hydroxy-4-carboxy-5-ureidoimidazoline + H+ (EC 3.5.2.17; 3.5.2.17-RXN)
   enzyme: 5-hydroxyisourate hydrolase, encoded by Bol016938, Bol015551
3. H+ + (S)-2-oxo-4-hydroxy-4-carboxy-5-ureidoimidazoline => (S)-(+)-allantoin + CO2 (EC 4.1.1.97; RXN-6201)
   enzyme: 5-hydroxy-2-oxo-4-ureido-2,5-dihydro-1H imidazole-5-carboxylate decarboxylase, encoded by Bol016938, Bol015551

Genes (3): Bol028275, Bol016938, Bol015551

Identifier: PWY-7394
Pathway class: Urate Degradation
Linked pathways: (S)-(+)-allantoin -> Allantoin Degradation
Evidence in the reference record: computational

Summary (from the reference record of this pathway):
Summary from MetaCyc:

The purine degradation pathway plays an important role in nitrogen metabolism in most organisms. The final product of de novo purine biosynthesis, IMP, is degraded through sequential enzymatic steps into urate, which contains a high level of nitrogen [PMID 11891236] (see purine nucleotides degradation II (aerobic)). In most organisms, including some bacteria, plants, and certain animals, urate is metabolized via a common pathway, producing the stereospecific form (S)-(+)-allantoin as the final product [PMID 16317038]. Some organisms that are not able to degrade urate include humans, apes, birds and reptiles [PMID 16462750].

It has previously been thought that allantoin is formed from urate in a single step, catalyzed by urate oxidase. However, it is now established that the process involves three different enzymes [PMID 16462750]. In the first step of the pathway urate is oxidized to (S)-5-hydroxyisourate. There are four analogous types of urate hydroxylase enzymes, all of which hydroxylate urate to (S)-5-hydroxyisourate. The first type, encoded by the G-10284 gene, was discovered in Glycine max [PMID 16593585]. The other three types are represented by the HpxO from Klebsiella pneumoniae [PMID 19260710], HpyO from Xanthomonas campestris [PMID 23760935], and PuuD from Agrobacterium tumefaciens [PMID 26349049].

(S)-5-hydroxyisourate is relatively unstable, and indeed decomposes in vitro to yield allantoin. However, this spontaneous reaction is unlikely to be physiologically relevant, because spontaneous decomposition yields racemic allantoin, while organisms contain mostly the (S)-(+)-allantoin enantiomer.

An enzyme that catalyzes the hydrolysis of the N1-C6 bond of (S)-5-hydroxyisourate, forming (S)-2-oxo-4-hydroxy-4-carboxy-5-ureidoimidazoline, has been discovered and isolated from Glycine max [PMID 10567345]. An enzyme that catalyzes the decarboxylation of (S)-2-oxo-4-hydroxy-4-carboxy-5-ureidoimidazoline to (S)-(+)-allantoin was first discovered in mouse [PMID 16462750] and eventually purified from Klebsiella pneumoniae [PMID 20826786].
